MapMan bin: Cellular respiration > glycolysis > cytosolic glycolysis > pyruvate kinase
Species: Asparagus officinalis
Database: MapMan bin assignment (PLAZA 5.0)
Identifier: 2.1.1.8
Parent bin: Cellular respiration > glycolysis > cytosolic glycolysis

Genes assigned to this bin (5):
- evm.TU.AsparagusV1_01.947.V1.1
- evm.TU.AsparagusV1_05.2300.V1.1
- evm.TU.AsparagusV1_07.2147.V1.1
- evm.TU.AsparagusV1_07.836.V1.1
- evm.TU.AsparagusV1_10.1069.V1.1
